Fatty acid biosynthesis in Thermotalea metallivorans

Class: Lipid metabolism. Proteins placed by automatic annotation (unreviewed entries).

Member: beta-ketoacyl-[acyl-carrier-protein] synthase III (EC 2.3.1.180); branched-chain beta-ketoacyl-[acyl-carrier-protein] synthase (EC 2.3.1.300). Genes: fabHA_2 (AN619_14740, A0A140L635)
  malonyl-[ACP] + acetyl-CoA + H(+) = 3-oxobutanoyl-[ACP] + CO2 + CoA [RHEA:12080]
  2-methylpropanoyl-CoA + malonyl-[ACP] + H(+) = 4-methyl-3-oxopentanoyl-[ACP] + CO2 + CoA [RHEA:42268]
  3-methylbutanoyl-CoA + malonyl-[ACP] + H(+) = 5-methyl-3-oxohexanoyl-[ACP] + CO2 + CoA [RHEA:42272]
  (2S)-2-methylbutanoyl-CoA + malonyl-[ACP] + H(+) = (4S)-4-methyl-3-oxohexanoyl-[ACP] + CO2 + CoA [RHEA:42276]
Member: 3-oxoacyl-[acyl-carrier-protein] reductase (EC 1.1.1.100). Genes: fabG_4 (AN619_14770, A0A140L638), fabG_3 (AN619_11390, A0A140L6K7), fabG_1 (AN619_09610, A0A140L7A5), fabG_2 (AN619_09640, A0A140L7A8)
  a (3R)-hydroxyacyl-[ACP] + NADP(+) = a 3-oxoacyl-[ACP] + NADPH + H(+) [RHEA:17397]
Member: beta-ketoacyl-[acyl-carrier-protein] synthase I (EC 2.3.1.41); beta-ketoacyl-[acyl-carrier-protein] synthase II (EC 2.3.1.179). Genes: fabF (AN619_00020, A0A140LEM8)
  a fatty acyl-[ACP] + malonyl-[ACP] + H(+) = a 3-oxoacyl-[ACP] + holo-[ACP] + CO2 [RHEA:22836]
  (9Z)-hexadecenoyl-[ACP] + malonyl-[ACP] + H(+) = 3-oxo-(11Z)-octadecenoyl-[ACP] + holo-[ACP] + CO2 [RHEA:55040]
Other members. Genes: acpP_2 (AN619_16470, A0A140L526), acpP_1 (AN619_14780, A0A140L639)
